EMBL GEMs Saccharibacillus sacchari DSM 19268: Membrane Lipid Metabolism
Organism: Saccharibacillus sacchari DSM 19268
39 reactions and 17 genes.
The model file names no subsystems; reactions are grouped by the subsystem or pathway that their identifiers have in BiGG, VMH, KEGG or MetaCyc, so a group may be only a fragment of its pathway.

reaction | equation | compartment | EC | gene rule | PMID
ACOAD1f: Acyl-CoA dehydrogenase (butanoyl-CoA) | Butanoyl-CoA + FAD <-> Crotonoyl-CoA + FADH2 | cytosol | 1.3.99.3 | - | -
ACOAD5f: Acyl-CoA dehydrogenase (dodecanoyl-CoA) | Dodecanoyl-CoA (n-C12:0CoA) + FAD -> Trans-Dodec-2-enoyl-CoA + FADH2 | cytosol | 1.3.99.3 | - | -
ECOAH5: 3-hydroxyacyl-CoA dehydratase (3-hydroxydodecanoyl-CoA) | (S)-3-Hydroxydodecanoyl-CoA <-> Trans-Dodec-2-enoyl-CoA + H2O | cytosol | 4.2.1.74 | - | -
CTECOAI6: 3-cis-2-trans-enoyl-CoA isomerase | Tetradecenoyl-CoA (n-C14:1CoA) <-> Trans-Tetradec-2-enoyl-CoA | cytosol | 5.3.3.8 | WP_037285046.1 | -
ECOAH6: 3-hydroxyacyl-CoA dehydratase (3-hydroxytetradecanoyl-CoA) | (S)-3-Hydroxytetradecanoyl-CoA <-> H2O + Trans-Tetradec-2-enoyl-CoA | cytosol | 4.2.1.74 | - | -
CTECOAI7: 3-cis-2-trans-enoyl-CoA isomerase | Hexadecenoyl-CoA (n-C16:1CoA) <-> Trans-Hexadec-2-enoyl-CoA | cytosol | 5.3.3.8 | WP_037285046.1 | -
ACOAD7f: Acyl-CoA dehydrogenase (hexadecanoyl-CoA) | FAD + Palmitoyl-CoA (n-C16:0CoA) <-> FADH2 + Trans-Hexadec-2-enoyl-CoA | cytosol | 1.3.99.3 | - | -
CTECOAI8: 3-cis-2-trans-enoyl-CoA isomerase | Octadecenoyl-CoA (n-C18:1CoA) <-> Trans-Octadec-2-enoyl-CoA | cytosol | 5.3.3.8 | WP_037285046.1 | -
ECOAH8: 3-hydroxyacyl-CoA dehydratase (3-hydroxyoctadecanoyl-CoA) | (S)-3-Hydroxyoctadecanoyl-CoA <-> H2O + Trans-Octadec-2-enoyl-CoA | cytosol | 4.2.1.134 | - | -
PASYN_EC: Phosphatidic acid synthase (Ecoli) | Glycerol 3-phosphate + 0.14 Cis-hexadec-9-enoyl-[acyl-carrier protein] (n-C16:1) + 0.04 Myristoyl-ACP (n-C14:0ACP) + Cis-octadec-11-enoyl-[acyl-carrier protein] (n-C18:1) + 0.72 Palmitoyl-ACP (n-C16:0ACP) + 0.1 Cis-tetradec-7-enoyl-[acyl-carrier protein] (n-C14:1) -> 2 Acyl carrier protein + 0.02 Phosphatidate (E.coli) | cytosol | - | - | -
ACOATA: Acetyl-CoA ACP transacylase | Acyl carrier protein + Acetyl-CoA <-> Acetyl-ACP + CoA | cytosol | 2.3.1.86 | WP_037282456.1 or WP_037282465.1 or WP_037286803.1 or (WP_037282458.1 and WP_037286803.1) | -
KAS14: Beta-ketoacyl-ACP synthase | Acetyl-ACP + H+ + Malonyl-[acyl-carrier protein] -> Acyl carrier protein + Acetoacetyl-ACP + CO2 | cytosol | 2.3.1.86 | WP_037282456.1 or WP_037282465.1 or WP_037286803.1 or WP_037289102.1 or (WP_037282456.1 and WP_037282465.1) | -
MCOATA: Malonyl-CoA-ACP transacylase | Acyl carrier protein + Malonyl-CoA <-> CoA + Malonyl-[acyl-carrier protein] | cytosol | 2.3.1.86 | WP_037282458.1 and WP_037282462.1 | -
KAS15: Beta-ketoacyl-ACP synthase (2) | Acetyl-CoA + H+ + Malonyl-[acyl-carrier protein] -> Acetoacetyl-ACP + CO2 + CoA | cytosol | 2.3.1.180 | WP_037282456.1 or WP_037282465.1 or WP_037286803.1 or (WP_037282456.1 and WP_037282465.1) | -
KAS16: 3-hydroxy-myristoyl-ACP synthesis | Dodecanoyl-ACP (n-C12:0ACP) + 2 H+ + Malonyl-[acyl-carrier protein] + NADPH -> (R)-3-Hydroxytetradecanoyl-[acyl-carrier protein] + Acyl carrier protein + CO2 + NADP+ | cytosol | - | (WP_037282456.1 and WP_051506957.1) or (WP_037282456.1 and WP_037282460.1 and WP_037282465.1) or (WP_037282456.1 and WP_037282465.1 and WP_037286466.1) or (WP_037282456.1 and WP_037282465.1 and WP_037290754.1) | -
MACPD: Malonyl-ACP decarboxylase | H+ + Malonyl-[acyl-carrier protein] -> Acetyl-ACP + CO2 | cytosol | 4.1.1.87 | WP_037282456.1 or WP_037282465.1 or WP_037286803.1 | -
DASYN_EC: CDP-Diacylglycerol synthetase (Ecoli) | CTP + H+ + 0.02 Phosphatidate (E.coli) <-> Diphosphate + 0.02 CDPdiacylglycerol (E coli) | cytosol | - | - | -
PGSA_EC: Phosphatidylglycerol synthase (Ecoli) | Glycerol 3-phosphate + 0.02 CDPdiacylglycerol (E coli) <-> CMP + H+ + 0.02 Phosphatidylglycerophosphate (Ecoli) | cytosol | - | - | -
PGPP_EC: Phosphatidylglycerol phosphate phosphatase (Ecoli) | H2O + 0.02 Phosphatidylglycerophosphate (Ecoli) -> Phosphate + 0.02 Phosphatidylglycerol (Ecoli) | cytosol | 3.1.3.27 | - | -
ACACT5r: Acetyl-CoA C-acyltransferase (decanoyl-CoA) (r) | 3-Oxododecanoyl-CoA + CoA -> Acetyl-CoA + Decanoyl-CoA (n-C10:0CoA) | cytosol | 2.3.1.9 | - | -
ACACT6r: Acetyl-CoA C-acyltransferase (dodecanoyl-CoA) (r) | Acetyl-CoA + Dodecanoyl-CoA (n-C12:0CoA) <-> 3-Oxotetradecanoyl-CoA + CoA | cytosol | 2.3.1.9 | - | -
HACD6: 3-hydroxyacyl-CoA dehydrogenase (3-oxotetradecanoyl-CoA) | 3-Oxotetradecanoyl-CoA + H+ + NADH <-> (S)-3-Hydroxytetradecanoyl-CoA + NAD+ | cytosol | 1.1.1.35 | WP_037289189.1 | -
HACD6i: 3-hydroxyacyl-CoA dehydrogenase (3-oxotetradecanoyl-CoA) | (S)-3-Hydroxytetradecanoyl-CoA + NAD+ -> 3-Oxotetradecanoyl-CoA + H+ + NADH | cytosol | 1.1.1.35 | WP_037285046.1 | -
ACACT8r: Acetyl-CoA acyltransferase (hexadecanoyl-CoA), (r) | 3-Oxooctadecanoyl-CoA + CoA <-> Acetyl-CoA + Palmitoyl-CoA (n-C16:0CoA) | cytosol | - | - | -
ACCOAC: Acetyl-CoA carboxylase | Acetyl-CoA + ATP + Bicarbonate -> ADP + H+ + Malonyl-CoA + Phosphate | cytosol | 6.4.1.2 | WP_037283017.1 and WP_037283019.1 and WP_037289382.1 and WP_051507250.1 and WP_051507264.1 | -
HACD1: 3-hydroxyacyl-CoA dehydrogenase (acetoacetyl-CoA) | Acetoacetyl-CoA + H+ + NADH <-> (S)-3-Hydroxybutanoyl-CoA + NAD+ | cytosol | 1.1.1.35 | WP_037289189.1 | -
HACD1i: 3-hydroxyacyl-CoA dehydrogenase (acetoacetyl-CoA) | (S)-3-Hydroxybutanoyl-CoA + NAD+ -> Acetoacetyl-CoA + H+ + NADH | cytosol | 1.1.1.35 | WP_037285046.1 | -
HACD2: 3-hydroxyacyl-CoA dehydrogenase (3-oxohexanoyl-CoA) | 3-Oxohexanoyl-CoA + H+ + NADH <-> (S)-3-Hydroxyhexanoyl-CoA + NAD+ | cytosol | 1.1.1.35 | WP_037289189.1 | -
HACD2i: 3-hydroxyacyl-CoA dehydrogenase (3-oxohexanoyl-CoA) | (S)-3-Hydroxyhexanoyl-CoA + NAD+ -> 3-Oxohexanoyl-CoA + H+ + NADH | cytosol | 1.1.1.35 | WP_037285046.1 | -
HACD3: 3-hydroxyacyl-CoA dehydrogenase (3-oxooctanoyl-CoA) | 3-Oxooctanoyl-CoA + H+ + NADH <-> (S)-3-Hydroxyoctanoyl-CoA + NAD+ | cytosol | 1.1.1.35 | WP_037289189.1 | -
HACD3i: 3-hydroxyacyl-CoA dehydrogenase (3-oxooctanoyl-CoA) | (S)-3-Hydroxyoctanoyl-CoA + NAD+ -> 3-Oxooctanoyl-CoA + H+ + NADH | cytosol | 1.1.1.35 | WP_037285046.1 | -
HACD4: 3-hydroxyacyl-CoA dehydrogenase (3-oxodecanoyl-CoA) | 3-Oxodecanoyl-CoA + H+ + NADH <-> (S)-3-Hydroxydecanoyl-CoA + NAD+ | cytosol | 1.1.1.35 | WP_037289189.1 | -
HACD4i: 3-hydroxyacyl-CoA dehydrogenase (3-oxodecanoyl-CoA) | (S)-3-Hydroxydecanoyl-CoA + NAD+ -> 3-Oxodecanoyl-CoA + H+ + NADH | cytosol | 1.1.1.35 | WP_037285046.1 | -
HACD5: 3-hydroxyacyl-CoA dehydrogenase (3-oxododecanoyl-CoA) | 3-Oxododecanoyl-CoA + H+ + NADH <-> (S)-3-Hydroxydodecanoyl-CoA + NAD+ | cytosol | 1.1.1.35 | WP_037289189.1 | -
HACD5i: 3-hydroxyacyl-CoA dehydrogenase (3-oxododecanoyl-CoA) | (S)-3-Hydroxydodecanoyl-CoA + NAD+ -> 3-Oxododecanoyl-CoA + H+ + NADH | cytosol | 1.1.1.35 | WP_037285046.1 | -
HACD7: 3-hydroxyacyl-CoA dehydrogenase (3-oxohexadecanoyl-CoA) | 3-Oxohexadecanoyl-CoA + H+ + NADH <-> (S)-3-Hydroxyhexadecanoyl-CoA + NAD+ | cytosol | 1.1.1.35 | WP_037289189.1 | -
HACD7i: 3-hydroxyacyl-CoA dehydrogenase (3-oxohexadecanoyl-CoA) | (S)-3-Hydroxyhexadecanoyl-CoA + NAD+ -> 3-Oxohexadecanoyl-CoA + H+ + NADH | cytosol | 1.1.1.35 | WP_037285046.1 | -
HACD8: 3-hydroxyacyl-CoA dehydrogenase (3-oxooctadecanoyl-CoA), peroxisomal | 3-Oxooctadecanoyl-CoA + H+ + NADH <-> (S)-3-Hydroxyoctadecanoyl-CoA + NAD+ | cytosol | 1.1.1.35 | WP_037289189.1 | -
HACD8i: 3-hydroxyacyl-CoA dehydrogenase (3-oxooctadecanoyl-CoA) | (S)-3-Hydroxyoctadecanoyl-CoA + NAD+ -> 3-Oxooctadecanoyl-CoA + H+ + NADH | cytosol | 1.1.1.35 | WP_037285046.1 | -